L-leucine biosynthesis in Lwoffella lincolnii

Class: Amino-acid biosynthesis. Proteins placed by automatic annotation (unreviewed entries).

Sub-pathway: L-leucine from 3-methyl-2-oxobutanoate
Step 1 of 4: 2-isopropylmalate synthase (EC 2.3.3.13). Genes: leuA (B0682_03645, A0A1T0CIA9)
  3-methyl-2-oxobutanoate + acetyl-CoA + H2O = (2S)-2-isopropylmalate + CoA + H(+) [RHEA:21524]
Step 2 of 4: 3-isopropylmalate dehydratase (EC 4.2.1.33). Genes: leuD (B0682_04470, A0A1T0CI91), leuC (B0682_04290, A0A1T0CID8)
  (2R,3S)-3-isopropylmalate = (2S)-2-isopropylmalate [RHEA:32287]
Step 3 of 4: 3-isopropylmalate dehydrogenase (EC 1.1.1.85). Genes: leuB (B0682_04460, A0A1T0CHV8)
  (2R,3S)-3-isopropylmalate + NAD(+) = 4-methyl-2-oxopentanoate + CO2 + NADH [RHEA:32271]
Step 4 of 4: branched-chain-amino-acid transaminase (EC 2.6.1.42). Genes: ilvE (B0682_02805, A0A1T0CGZ1)
  L-leucine + 2-oxoglutarate = 4-methyl-2-oxopentanoate + L-glutamate [RHEA:18321]
  L-isoleucine + 2-oxoglutarate = (S)-3-methyl-2-oxopentanoate + L-glutamate [RHEA:24801]
  L-valine + 2-oxoglutarate = 3-methyl-2-oxobutanoate + L-glutamate [RHEA:24813]
